One subsystem of EMBL GEMs Alicyclobacillus acidocaldarius subsp acidocaldarius DSM 446, a genome-scale metabolic model of Alicyclobacillus acidocaldarius subsp acidocaldarius DSM 446: 93 reactions and 79 genes.
The model file names no subsystems; reactions are grouped by the subsystem or pathway that their identifiers have in BiGG, VMH, KEGG or MetaCyc, so a group may be only a fragment of its pathway.

reaction | equation | compartment | EC | gene rule | PMID
2-dehydro-D-gluconate reductase (NADH) | H+ + Nicotinamide adenine dinucleotide - reduced + 2-Dehydro-D-gluconate => D-Gluconate + Nicotinamide adenine dinucleotide | cytosol | - | WP_012811420.1 | -
5-dehydro-D-gluconate reductase | 5-Dehydro-D-gluconate + H+ + Nicotinamide adenine dinucleotide phosphate - reduced <=> D-Gluconate + Nicotinamide adenine dinucleotide phosphate | cytosol | 1.1.1.69 | WP_012809607.1 | -
Gluconokinase | ATP + D-Gluconate => 6-Phospho-D-gluconate + ADP + H+ | cytosol | 2.7.1.12 | WP_012812019.1 | -
2-dehydro-D-gluconate reductase (NADPH) | H+ + Nicotinamide adenine dinucleotide phosphate - reduced + 2-Dehydro-D-gluconate => D-Gluconate + Nicotinamide adenine dinucleotide phosphate | cytosol | 1.1.1.215 | WP_012811420.1 | -
2hh24dd hydratase | H2O + 2-Hydroxyhepta-2-4-dienedioate => 2,4-Dihydroxyhept-2-enedioate | cytosol | - | WP_012810936.1 | -
2,4-dihydroxyhept-2-ene-1,7-dioic acid aldolase | 2,4-Dihydroxyhept-2-enedioate => Pyruvate + Succinic semialdehyde | cytosol | 4.1.2.52 | - | -
Methylisocitrate lyase | Methylisocitrate <=> Pyruvate + Succinate | cytosol | 4.1.3.30 | WP_012810198.1 | -
Alcohol dehydrogenase (glycerol) | D-Glyceraldehyde + H+ + Nicotinamide adenine dinucleotide - reduced <=> Glycerol + Nicotinamide adenine dinucleotide | cytosol | 1.1.1.72 | WP_012809866.1 | -
Glycerol kinase | ATP + Glycerol => ADP + Glycerol 3-phosphate + H+ | cytosol | 2.7.1.30 | WP_012809514.1 | -
Glycerol-3-phosphate dehydrogenase (NADP) | Glycerol 3-phosphate + Nicotinamide adenine dinucleotide phosphate <=> Dihydroxyacetone phosphate + H+ + Nicotinamide adenine dinucleotide phosphate - reduced | cytosol | 1.1.1.94 | WP_012811010.1 | -
Rhamnulose-1-phosphate aldolase | L-Rhamnulose 1-phosphate <=> Dihydroxyacetone phosphate + L-Lactaldehyde | cytosol | 4.1.2.19 | - | -
Tagatose-bisphosphate aldolase | D-Tagatose 1,6-biphosphate <=> Dihydroxyacetone phosphate + Glyceraldehyde 3-phosphate | cytosol | 4.1.2.40 | - | -
Lactaldehyde dehydrogenase | H2O + L-Lactaldehyde + Nicotinamide adenine dinucleotide => 2 H+ + L-Lactate + Nicotinamide adenine dinucleotide - reduced | cytosol | 1.2.1.22 | WP_012810438.1 or WP_012811751.1 | -
Lacaldehyde reductase (S-propane-1,2-diol forming) | H+ + L-Lactaldehyde + Nicotinamide adenine dinucleotide - reduced <=> (S)-Propane-1,2-diol + Nicotinamide adenine dinucleotide | cytosol | 1.1.1.77 | WP_012809866.1 or WP_012810075.1 | -
Glycerol-3-phosphatase | Glycerol 3-phosphate + H2O => Glycerol + Phosphate | cytosol | 3.1.3.21 | WP_012810898.1 | -
Alcohol dehydrogenase (butanol) | Nicotinamide adenine dinucleotide + Butanol <=> Butanal + H+ + Nicotinamide adenine dinucleotide - reduced | cytosol | 1.1.1, 1.1.1.- | WP_012809866.1 | -
Aldehyde dehydrogenase (butanal, NAD) | Butanal + H2O + Nicotinamide adenine dinucleotide => Butyrate (n-C4:0) + 2 H+ + Nicotinamide adenine dinucleotide - reduced | cytosol | - | WP_012810438.1 or WP_012811751.1 | -
Altronate hydrolase | D-Altronate => 2-Dehydro-3-deoxy-D-gluconate + H2O | cytosol | 4.2.1.7 | WP_012810893.1 | -
2-dehydro-3-deoxygluconokinase | 2-Dehydro-3-deoxy-D-gluconate + ATP => 2-Dehydro-3-deoxy-D-gluconate 6-phosphate + ADP + H+ | cytosol | 2.7.1.45 | WP_012811549.1 | -
N-acetyl-D-mannosamine kinase | N-Acetyl-D-mannosamine + ATP => N-Acetyl-D-mannosamine 6-phosphate + ADP + H+ | cytosol | 2.7.1.60 | WP_012809841.1 | -
N-acetylmannosamine 6-phosphate epimerase | N-Acetyl-D-mannosamine 6-phosphate <=> N-Acetyl-D-glucosamine 6-phosphate | cytosol | 5.1.3.9 | - | -
N-acetylglucosamine-6-phosphate deacetylase | N-Acetyl-D-glucosamine 6-phosphate + H2O => Acetate + D-Glucosamine 6-phosphate | cytosol | 3.5.1.25 | WP_012810257.1 | -
L-fucose isomerase | D Arabinose <=> D-Ribulose | cytosol | 5.3.1.3 | WP_012810824.1 | -
L-arabinose isomerase | L-Arabinose <=> L-Ribulose | cytosol | 5.3.1.4 | WP_012812101.1 | -
L-ribulokinase (L-ribulose) | ATP + L-Ribulose => ADP + H+ + L-Ribulose 5-phosphate | cytosol | 2.7.1.16 | WP_012812103.1 | -
L-ribulose-phosphate 4-epimerase | L-Ribulose 5-phosphate <=> D-Xylulose 5-phosphate | cytosol | 5.1.3.4 | WP_012812102.1 | -
3,5-cyclic-nucleotide phosphodiesterase | H2O + Cyclic diguanosine monophosphate => H+ + 5-Phosphoguanylyl(3->5)guanosine | cytosol | - | WP_012809643.1 or WP_012809673.1 or WP_012809794.1 or WP_012810044.1 or WP_012811861.1 or WP_012811991.1 or WP_012812170.1 or WP_012812196.1 or WP_041707255.1 | -
Cytidine hydrolase | Cytidine + H2O => Cytosine + D-Ribose | cytosol | 3.2.2.8 | - | -
Ribokinase | ATP + D-Ribose => ADP + H+ + Alpha-D-Ribose 5-phosphate | cytosol | 2.7.1.15 | WP_012811534.1 or WP_049763284.1 | -
Phosphopentomutase | Alpha-D-Ribose 1-phosphate <=> Alpha-D-Ribose 5-phosphate | cytosol | 5.4.2, 5.4.2.2, 5.4.2.7 | WP_012811054.1 | -
Ribose 5-phosphate phosphatase | H2O + Alpha-D-Ribose 5-phosphate => Phosphate + D-Ribose | cytosol | - | WP_012810898.1 | -
Deoxyribokinase | ATP + Deoxyribose => 2-Deoxy-D-ribose 5-phosphate + ADP + H+ | cytosol | 2.7.1.15 | WP_049763284.1 | -
Deoxyribose-phosphate aldolase | 2-Deoxy-D-ribose 5-phosphate => Acetaldehyde + Glyceraldehyde 3-phosphate | cytosol | 4.1.2.4 | WP_041707499.1 | -
Aldehyde dehydrogenase (acetaldehyde, NAD) | Acetaldehyde + H2O + Nicotinamide adenine dinucleotide => Acetate + 2 H+ + Nicotinamide adenine dinucleotide - reduced | cytosol | 1.2.1.5 | WP_012809602.1 or WP_012809749.1 or WP_012810438.1 or WP_012811751.1 | -
Phosphopentomutase 2 (deoxyribose) | 2-Deoxy-D-ribose 1-phosphate <=> 2-Deoxy-D-ribose 5-phosphate | cytosol | 5.4.2.7 | WP_012811054.1 | -
Fructose-1-phosphate kinase | ATP + D-Fructose 1-phosphate => ADP + D-Fructose 1,6-bisphosphate + H+ | cytosol | 2.7.1.56 | WP_081442613.1 | -
A-galactosidase (melibiose) | H2O + Melibiose => D-Galactose + D-Glucose | cytosol | 3.2.1.22 | WP_012810184.1 or WP_012810195.1 or WP_012812079.1 | -
Galactokinase | ATP + D-Galactose <=> ADP + Alpha-D-Galactose 1-phosphate + H+ | cytosol | 2.7.1.6 | WP_012811578.1 | -
UDPglucose--hexose-1-phosphate uridylyltransferase | Alpha-D-Galactose 1-phosphate + UDPglucose <=> D-Glucose 1-phosphate + UDPgalactose | cytosol | 2.7.7.12 | - | -
Phosphoglucomutase | D-Glucose 1-phosphate <=> D-Glucose 6-phosphate | cytosol | 5.4.2.5 | WP_012810145.1 or WP_012811906.1 | -
UDPglucose 4-epimerase | UDPglucose <=> UDPgalactose | cytosol | 5.1.3.2 | WP_012810183.1 or WP_012810881.1 | -
Xylose isomerase | D-Glucose <=> D-Fructose | cytosol | 5.3.1.5 | WP_012811447.1 | -
Hexokinase (D-fructose:ATP) | ATP + D-Fructose => ADP + D-Fructose 6-phosphate + H+ | cytosol | 2.7.1.4 | WP_012811496.1 | -
D-fructose 6-phosphate phosphatase | D-Fructose 6-phosphate + H2O => D-Fructose + Phosphate | cytosol | - | WP_012810898.1 | -
Mannitol-1-phosphate 5-dehydrogenase | D-Mannitol 1-phosphate + Nicotinamide adenine dinucleotide <=> D-Fructose 6-phosphate + H+ + Nicotinamide adenine dinucleotide - reduced | cytosol | 1.1.1.17 | WP_012809662.1 | -
Mannose-6-phosphate isomerase | D-Mannose 6-phosphate <=> D-Fructose 6-phosphate | cytosol | 5.3.1.8 | WP_012811419.1 or WP_081442599.1 | -
Sorbitol-6-phosphate dehydrogenase | Nicotinamide adenine dinucleotide + D-Sorbitol 6-phosphate <=> D-Fructose 6-phosphate + H+ + Nicotinamide adenine dinucleotide - reduced | cytosol | 1.1.1.140 | WP_012810109.1 | -
Galactitol-1-phosphate dehydrogenase | Galactitol 1-phosphate + Nicotinamide adenine dinucleotide <=> H+ + Nicotinamide adenine dinucleotide - reduced + D-Tagatose 6-phosphate | cytosol | 1.1.1.251, 1.1.1. | WP_012811763.1 | -
Phosphofructokinase | ATP + D-Tagatose 6-phosphate => ADP + H+ + D-Tagatose 1,6-biphosphate | cytosol | 2.7.1.56 | WP_035468902.1 or WP_081442613.1 | -
Glucuronate isomerase (D-glucuronate) | D-Glucuronate <=> D-Fructuronate | cytosol | 5.3.1.12 | - | -
Mannonate oxidoreductase | D-Mannonate + Nicotinamide adenine dinucleotide <=> D-Fructuronate + H+ + Nicotinamide adenine dinucleotide - reduced | cytosol | 1.1.1.57 | - | -
Glucuronate isomerase (D-galacturonate) | D-Galacturonate <=> D-Tagaturonate | cytosol | 5.3.1.12 | - | -
Tagaturonate reductase | D-Altronate + Nicotinamide adenine dinucleotide <=> H+ + Nicotinamide adenine dinucleotide - reduced + D-Tagaturonate | cytosol | 1.1.1.58 | WP_012810895.1 | -
Hydroxypyruvate isomerase | Hydroxypyruvate <=> 2-Hydroxy-3-oxopropanoate | cytosol | 5.3.1.22 | WP_012811472.1 | -
Tartronate semialdehyde reductase | 2-Hydroxy-3-oxopropanoate + H+ + Nicotinamide adenine dinucleotide - reduced <=> (R)-Glycerate + Nicotinamide adenine dinucleotide | cytosol | 1.1.1.60 | WP_012810793.1 | -
Hydroxypyruvate reductase (NADH) | H+ + Hydroxypyruvate + Nicotinamide adenine dinucleotide - reduced => (R)-Glycerate + Nicotinamide adenine dinucleotide | cytosol | 1.1.1.81 | WP_012810601.1 or WP_012811420.1 | -
Hydroxypyruvate reductase (NADPH) | H+ + Hydroxypyruvate + Nicotinamide adenine dinucleotide phosphate - reduced => (R)-Glycerate + Nicotinamide adenine dinucleotide phosphate | cytosol | 1.1.1.81 | WP_012811420.1 | -
Ketoinositol reductase | Myo-Inositol + Nicotinamide adenine dinucleotide phosphate <=> H+ + Nicotinamide adenine dinucleotide phosphate - reduced + 2-Inosose | cytosol | - | WP_012811423.1 or WP_012811709.1 | -
B-galactosidase | H2O + Lactose => D-Galactose + D-Glucose | cytosol | 3.2.1.23 | WP_012810589.1 or WP_012812096.1 | -
Malate decarboxylating oxidoreductase (decarboxylating) | D-Malate + Nicotinamide adenine dinucleotide => CO2 + Nicotinamide adenine dinucleotide - reduced + Pyruvate | cytosol | 1.1.1.83 | WP_012809875.1 | -
Methylmalonyl-CoA decarboxylase | H+ + (S)-Methylmalonyl-CoA => CO2 + Propanoyl-CoA | cytosol | 4.1.1.9 | - | -
2-methylcitrate synthase | H2O + Oxaloacetate + Propanoyl-CoA => 2-Methylcitrate + Coenzyme A + H+ | cytosol | 2.3.3.5 | WP_012810196.1 | -
2-methylcitrate dehydratase | 2-Methylcitrate => Cis-2-Methylaconitate + H2O | cytosol | 4.2.1.79 | WP_012810197.1 | -
2-methylisocitrate dehydratase | Cis-2-Methylaconitate + H2O <=> Methylisocitrate | cytosol | 4.2.1.99 | WP_012810308.1 | -
Pyruvate synthase | 2-Oxobutanoate + Coenzyme A + Ferredoxin (oxidized form 4:2) <=> CO2 + H+ + Propanoyl-CoA + Ferredoxin (reduced form 4:2) | cytosol | - | - | -
3-methyl-2-oxopentanoate dehydrogenase (ferredoxin) | (S)-3-Methyl-2-oxopentanoate + Coenzyme A + Ferredoxin (oxidized form 4:2) <=> CO2 + H+ + 2-Methylbutanoyl-CoA + Ferredoxin (reduced form 4:2) | cytosol | - | - | -
D-mannonate hydrolyase | D-Mannonate => 2-Dehydro-3-deoxy-D-gluconate + H2O | cytosol | 4.2.1.8 | WP_012811547.1 | -
2-oxopent-4-enoate hydratase | H2O + 2-Oxopent-4-enoate => 4-Hydroxy-2-oxopentanoate | cytosol | 4.2.1.80 | WP_012810936.1 or WP_012810939.1 | -
4-hydroxy-2-oxopentanoate aldolase | 4-Hydroxy-2-oxopentanoate => Acetaldehyde + Pyruvate | cytosol | 4.1.3.39 | WP_012810937.1 | -
Phenylacetate-CoA ligase | ATP + Coenzyme A + Phenylacetic acid => AMP + Phenylacetyl-CoA + Diphosphate | cytosol | 6.2.1.30 | WP_012810208.1 | -
Ring 1,2-phenylacetyl-CoA epoxidase (NADPH) | H+ + Nicotinamide adenine dinucleotide phosphate - reduced + O2 + Phenylacetyl-CoA => H2O + Nicotinamide adenine dinucleotide phosphate + Ring 1,2-epoxyphenylacetyl-CoA | cytosol | - | - | -
Ring 1,2-epoxyphenylacetyl-CoA isomerase (oxepin-CoA forming) | Ring 1,2-epoxyphenylacetyl-CoA <=> 2-oxepin-2(3H)-ylideneacetyl-CoA | cytosol | - | WP_012810212.1 | -
Oxepin-CoA hydrolase/ 3-oxo-5,6-dehydrosuberyl-CoA semialdehyde dehydrogenase (NADP+) | 2-oxepin-2(3H)-ylideneacetyl-CoA + 2 H2O + Nicotinamide adenine dinucleotide phosphate => 3-oxo-5,6-dehydrosuberyl-CoA + 2 H+ + Nicotinamide adenine dinucleotide phosphate - reduced | cytosol | - | - | -
3-oxo-5,6-dehydrosuberyl-CoA thiolase | 3-oxo-5,6-dehydrosuberyl-CoA + Coenzyme A => 2,3-dehydroadipyl-CoA + Acetyl-CoA | cytosol | 2.3.1.223 | WP_012810212.1 and WP_012810213.1 | -
2,3-dehydroadipyl-CoA hydratase | 2,3-dehydroadipyl-CoA + H2O <=> (3S)-3-Hydroxyadipyl-CoA | cytosol | 4.2.1.17 | WP_012810225.1 or WP_012810620.1 | -
3-hydroxyadipyl-CoA dehydrogenase (NAD+) | (3S)-3-Hydroxyadipyl-CoA + Nicotinamide adenine dinucleotide <=> H+ + Nicotinamide adenine dinucleotide - reduced + 3-Oxoadipyl-CoA | cytosol | 1.1.1.35 | - | -
Phosphoglycolate phosphatase | 2-Phosphoglycolate + H2O => Glycolate + Phosphate | cytosol | 3.1.3.18 | WP_012811716.1 | -
Phosphomannomutase | D-Mannose 1-phosphate <=> D-Mannose 6-phosphate | cytosol | 5.4.2.8 | WP_012811820.1 or WP_012811906.1 | -
L-rhamnose isomerase | L-Rhamnose <=> L-Rhamnulose | cytosol | 5.3.1.14 | WP_012810110.1 | -
Rhamnulokinase | ATP + L-Rhamnulose => ADP + H+ + L-Rhamnulose 1-phosphate | cytosol | 2.7.1.5 | WP_012810108.1 | -
Sucrose hydrolyzing enzyme | H2O + Sucrose => D-Fructose + D-Glucose | cytosol | 3.2.1.48 | - | -
Xylose isomerase | D-Xylose <=> D-Xylulose | cytosol | 5.3.1.5 | WP_012811447.1 | -
Xylulokinase | ATP + D-Xylulose => ADP + H+ + D-Xylulose 5-phosphate | cytosol | 2.7.1.17 | WP_012810186.1 or WP_012811446.1 | -
L-xylulokinase | ATP + L-Xylulose => ADP + H+ + L-Xylulose 5-phosphate | cytosol | 2.7.1.53 | - | -
L-xylulose 5-phosphate 3-epimerase | L-Xylulose 5-phosphate => L-Ribulose 5-phosphate | cytosol | 5.1.3.22 | WP_012812102.1 | -
Amylomaltase (maltotetraose) | Maltose + Maltotetraose => D-Glucose + Maltopentaose | cytosol | 2.4.1.25 | - | -
Amylomaltase (maltopentaose) | Maltose + Maltopentaose => D-Glucose + Maltohexaose | cytosol | 2.4.1.25 | - | -
Amylomaltase (maltohexaose) | Maltose + Maltohexaose => D-Glucose + Maltoheptaose | cytosol | 2.4.1.25 | - | -
Maltodextrin glucosidase (maltoheptaose) | H2O + Maltoheptaose => D-Glucose + Maltohexaose | cytosol | 3.2.1.20 | WP_012812074.1 or WP_012812079.1 | -
Maltodextrin glucosidase (maltohexaose) | H2O + Maltohexaose => D-Glucose + Maltopentaose | cytosol | 3.2.1.20 | WP_012812074.1 or WP_012812079.1 | -
Maltodextrin glucosidase (maltopentaose) | H2O + Maltopentaose => D-Glucose + Maltotetraose | cytosol | 3.2.1.74 | WP_012812074.1 or WP_012812079.1 | -
Maltodextrin glucosidase (maltotetraose) | H2O + Maltotetraose => D-Glucose + Maltotriose | cytosol | - | WP_012812074.1 or WP_012812079.1 | -
Maltodextrin glucosidase (maltotriose) | H2O + Maltotriose => D-Glucose + Maltose | cytosol | 3.2.1.20 | WP_012812074.1 or WP_012812079.1 | -

Genes: WP_012811420.1, WP_012810936.1, WP_012809607.1, WP_012810257.1, WP_012809866.1, WP_012809602.1, WP_012809749.1, WP_012810438.1, WP_012811751.1, WP_012810893.1, WP_012809841.1, WP_012810824.1, WP_012812101.1, WP_012809643.1, WP_012809673.1, WP_012809794.1, WP_012810044.1, WP_012811861.1, WP_012811991.1, WP_012812170.1, WP_012812196.1, WP_041707255.1, WP_012811549.1, WP_012810225.1, WP_012810620.1, WP_049763284.1, WP_041707499.1, WP_012810898.1, WP_081442613.1, WP_012811010.1, WP_012811578.1, WP_012810184.1, WP_012810195.1, WP_012812079.1, WP_012811763.1, WP_012809514.1, WP_012812019.1, WP_012811496.1, WP_012810937.1, WP_012811472.1, WP_012810601.1, WP_012811423.1, WP_012811709.1, WP_012810589.1, WP_012812096.1, WP_012810075.1, WP_012809662.1, WP_012809875.1, WP_012811419.1, WP_081442599.1, WP_012810197.1, WP_012810198.1, WP_012810196.1, WP_012810308.1, WP_012812074.1, WP_012811547.1, WP_012810939.1, WP_012810212.1, WP_012810213.1, WP_012810208.1, WP_035468902.1, WP_012811716.1, WP_012810145.1, WP_012811906.1, WP_012811820.1, WP_012811054.1, WP_012811534.1, WP_012812103.1, WP_012812102.1, WP_012810110.1, WP_012810108.1, WP_012810109.1, WP_012810895.1, WP_012810793.1, WP_012810183.1, WP_012810881.1, WP_012811447.1, WP_012810186.1, WP_012811446.1

Subsystem: Alternate Carbon Metabolism